IMP biosynthesis via de novo pathway in Flintibacter faecis

Class: Purine metabolism. Proteins placed by automatic annotation (unreviewed entries).

Sub-pathway: N(1)-(5-phospho-D-ribosyl)glycinamide from 5-phospho-alpha-D-ribose 1-diphosphate
Step 1 of 2: amidophosphoribosyltransferase (EC 2.4.2.14). Genes: purF (H8S55_05490, A0A8J6M4H4), H8S55_02910 (A0A8J6M521)
  5-phospho-beta-D-ribosylamine + L-glutamate + diphosphate = 5-phospho-alpha-D-ribose 1-diphosphate + L-glutamine + H2O [RHEA:14905]
Step 2 of 2: phosphoribosylamine--glycine ligase (EC 6.3.4.13). Genes: purD (H8S55_02940, A0A8J6J370)
  5-phospho-beta-D-ribosylamine + glycine + ATP = N(1)-(5-phospho-beta-D-ribosyl)glycinamide + ADP + phosphate + H(+) [RHEA:17453]

Sub-pathway: N(2)-formyl-N(1)-(5-phospho-D-ribosyl)glycinamide from N(1)-(5-phospho-D-ribosyl)glycinamide (10-formyl THF route)
Step 1 of 1: phosphoribosylglycinamide formyltransferase 1 (EC 2.1.2.2). Genes: purN (H8S55_02920, A0A8J6M378)
  N(1)-(5-phospho-beta-D-ribosyl)glycinamide + (6R)-10-formyltetrahydrofolate = N(2)-formyl-N(1)-(5-phospho-beta-D-ribosyl)glycinamide + (6S)-5,6,7,8-tetrahydrofolate + H(+) [RHEA:15053]

Sub-pathway: 5-amino-1-(5-phospho-D-ribosyl)imidazole from N(2)-formyl-N(1)-(5-phospho-D-ribosyl)glycinamide
Step 2 of 2: phosphoribosylformylglycinamidine cyclo-ligase (EC 6.3.3.1). Genes: purM (H8S55_02915, A0A8J6M490)
  2-formamido-N(1)-(5-O-phospho-beta-D-ribosyl)acetamidine + ATP = 5-amino-1-(5-phospho-beta-D-ribosyl)imidazole + ADP + phosphate + H(+) [RHEA:23032]

Sub-pathway: 5-amino-1-(5-phospho-D-ribosyl)imidazole-4-carboxylate from 5-amino-1-(5-phospho-D-ribosyl)imidazole (N5-CAIR route)
Step 2 of 2: 5-(carboxyamino)imidazole ribonucleotide mutase (EC 5.4.99.18). Genes: purE (H8S55_02900, A0A8J6M1A7)
  5-carboxyamino-1-(5-phospho-D-ribosyl)imidazole + H(+) = 5-amino-1-(5-phospho-D-ribosyl)imidazole-4-carboxylate [RHEA:13193]

Sub-pathway: 5-amino-1-(5-phospho-D-ribosyl)imidazole-4-carboxamide from 5-amino-1-(5-phospho-D-ribosyl)imidazole-4-carboxylate
Step 1 of 2: phosphoribosylaminoimidazolesuccinocarboxamide synthase (EC 6.3.2.6). Genes: purC (H8S55_02905, A0A8J6M9I0)
  5-amino-1-(5-phospho-D-ribosyl)imidazole-4-carboxylate + L-aspartate + ATP = (2S)-2-[5-amino-1-(5-phospho-beta-D-ribosyl)imidazole-4-carboxamido]succinate + ADP + phosphate + 2 H(+) [RHEA:22628]
Step 2 of 2: adenylosuccinate lyase (EC 4.3.2.2). Genes: H8S55_09615 (A0A8J6J4M7)
  (2S)-2-[5-amino-1-(5-phospho-beta-D-ribosyl)imidazole-4-carboxamido]succinate = 5-amino-1-(5-phospho-beta-D-ribosyl)imidazole-4-carboxamide + fumarate [RHEA:23920]
  N(6)-(1,2-dicarboxyethyl)-AMP = fumarate + AMP [RHEA:16853]
